Phytohormone action > brassinosteroid > perception and signal transduction > receptor complex
Vanilla planifolia, MapMan bin assignment (PLAZA 5.0)

Identifier: 11.3.2.1
Parent bin: Phytohormone action > brassinosteroid > perception and signal transduction
Child terms with annotated genes: Phytohormone action > brassinosteroid > perception and signal transduction > receptor complex > receptor protein kinase (BRI/BRL) (5); Phytohormone action > brassinosteroid > perception and signal transduction > receptor complex > co-receptor protein kinase (BAK/SERK) (4); Phytohormone action > brassinosteroid > perception and signal transduction > receptor complex > receptor kinase inhibitor (BKI) (1); Phytohormone action > brassinosteroid > perception and signal transduction > receptor complex > signalling protein kinase (BSK) (5)

Phytohormone action > brassinosteroid > perception and signal transduction > receptor complex > receptor protein kinase (BRI/BRL) (5):
- HPP92_023775
- HPP92_016705
- HPP92_023774
- HPP92_008688
- HPP92_008675

Phytohormone action > brassinosteroid > perception and signal transduction > receptor complex > co-receptor protein kinase (BAK/SERK) (4):
- HPP92_016805
- HPP92_016819
- HPP92_027694
- HPP92_011237

Phytohormone action > brassinosteroid > perception and signal transduction > receptor complex > receptor kinase inhibitor (BKI) (1):
HPP92_016728

Phytohormone action > brassinosteroid > perception and signal transduction > receptor complex > signalling protein kinase (BSK) (5):
- HPP92_001737
- HPP92_002738
- HPP92_003506
- HPP92_014793
- HPP92_015504
